(R)-mevalonate biosynthesis in Pseudoatta argentina

Class: Metabolic intermediate biosynthesis. Proteins placed by automatic annotation (unreviewed entries).

Sub-pathway: (R)-mevalonate from acetyl-CoA
Step 2 of 3: hydroxymethylglutaryl-CoA synthase (EC 2.3.3.10). Genes: Hmgcs1 (G6Z78_0009449, A0A836F6I6)
  acetoacetyl-CoA + acetyl-CoA + H2O = (3S)-3-hydroxy-3-methylglutaryl-CoA + CoA + H(+) [RHEA:10188]
Step 3 of 3: hydroxymethylglutaryl-CoA reductase (NADPH) (EC 1.1.1.34). Genes: Hmgcr (G6Z78_0007440, A0A836JUM9)
  (R)-mevalonate + 2 NADP(+) + CoA = (3S)-3-hydroxy-3-methylglutaryl-CoA + 2 NADPH + 2 H(+) [RHEA:15989]
